DNA replication - Corynebacterium macginleyi
KEGG pathway cmf03030
Organism: Corynebacterium macginleyi (Prokaryotes > Bacteria > Actinomycetota > Corynebacterium)
Genes are placed on KEGG's reference pathway by orthology. The organism may not use every step.
Class: Genetic Information Processing > Replication and repair

A complex network of interacting proteins and enzymes is required for DNA replication. Generally, DNA replication follows a multistep enzymatic pathway. At the DNA replication fork, a DNA helicase (DnaB or MCM complex) precedes the DNA synthetic machinery and unwinds the duplex parental DNA in cooperation with the SSB or RPA. On the leading strand, replication occurs continuously in a 5 to 3 direction, whereas on the lagging strand, DNA replication occurs discontinuously by synthesis and joining of short Okazaki fragments. In prokaryotes, the leading strand replication apparatus consists of a DNA polymerase (pol III core), a sliding clamp (beta), and a clamp loader (gamma delta complex). The DNA primase (DnaG) is needed to form RNA primers. Normally, during replication of the lagging-strand DNA template, an RNA primer is removed either by an RNase H or by the 5 to 3 exonuclease activity of DNA pol I, and the DNA ligase joins the Okazaki fragments. In eukaryotes, three DNA polymerases (alpha, delta, and epsilon) have been identified. DNA primase forms a permanent complex with DNA polymerase alpha. PCNA and RFC function as a clamp and a clamp loader. FEN 1 and RNase H1 remove the RNA from the Okazaki fragments and DNA ligase I joins the DNA.

Genes:
* GWO64_001000: DNA polymerase III subunit epsilon [K02342; EC 2.7.7.7]
* GWO64_004460: DNA polymerase III subunit epsilon [K02342; EC 2.7.7.7]
* GWO64_007080: 3'-5' exonuclease [K02342; EC 2.7.7.7]
* dnaE (GWO64_004425): DNA polymerase III subunit alpha [K02337; EC 2.7.7.7]
* GWO64_000970: DNA polymerase III subunit gamma and tau [K02343; EC 2.7.7.7]
* GWO64_001220: DNA polymerase III subunit delta' [K02341; EC 2.7.7.7]
* holA (GWO64_003390): DNA polymerase III subunit delta [K02340; EC 2.7.7.7]
* dnaN (GWO64_000010): DNA polymerase III subunit beta [K02338; EC 2.7.7.7]
* dnaB (GWO64_011620): replicative DNA helicase [K02314; EC 5.6.2.3]
* GWO64_003705: DNA primase [K02316; EC 2.7.7.101]
* GWO64_003105: single-stranded DNA-binding protein [K03111]
* ssb (GWO64_009520): single-stranded DNA-binding protein [K03111]
* GWO64_011630: single-stranded DNA-binding protein [K03111]
* GWO64_003920: bifunctional RNase H/acid phosphatase [K22316; EC 3.1.26.4, 3.1.3.73]
* GWO64_004725: ribonuclease HII [K03470; EC 3.1.26.4]
* polA (GWO64_006740): DNA polymerase I [K02335; EC 2.7.7.7]
* ligA (GWO64_007075): NAD-dependent DNA ligase LigA [K01972; EC 6.5.1.2]
